EMBL GEMs Nitrosomonas oligotropha Nm75: Murein Recycling
Organism: Nitrosomonas oligotropha Nm75
27 reactions and 22 genes.
The model file names no subsystems; reactions are grouped by the subsystem or pathway that their identifiers have in BiGG, VMH, KEGG or MetaCyc, so a group may be only a fragment of its pathway.

1. Murein D,D-endopeptidase (murein5px4p) (periplasm) (MDDEP3pp)
   H2O + Two disacharide linked murein units, pentapeptide crosslinked tetrapeptide (A2pm->D-ala) (middle of chain) → Two linked disacharide pentapeptide and tetrapeptide murein units (uncrosslinked, middle of chain)  (periplasm)
   Genes: WP_090316889.1 or WP_090320575.1

2. Murein D,D-endopeptidase (murein4px4px4p) (periplasm) (MDDEP4pp)
   H2O + Three disacharide linked murein units (tetrapeptide crosslinked tetrapeptide (A2pm->D-ala) & tetrapeptide corsslinked tetrapeptide (A2pm->D-ala)) (middle of chain) → Three disacharide linked murein units (tetrapeptide crosslinked tetrapeptide (A2pm->D-ala), one uncrosslinked tetrapaptide) (middle of chain)  (periplasm)
   Genes: WP_090316889.1 or WP_090320575.1

3. Murein lytic transglycosylase (murein4px4p4p) (periplasm) (MLTGY4pp)
   Three disacharide linked murein units (tetrapeptide crosslinked tetrapeptide (A2pm->D-ala), one uncrosslinked tetrapaptide) (middle of chain) → N-Acetyl-D-glucosamine(anhydrous)N-Acetylmuramyl-tetrapeptide + Two disacharide linked murein units, tetrapeptide corsslinked tetrapeptide (A2pm->D-ala) (middle of chain)  (periplasm)
   Genes: WP_090315836.1 or WP_090317089.1 or WP_090317854.1 or WP_090319576.1 or WP_090320413.1

4. N-Acetyl-D-glucosamine(anhydrous)N-Acetylmuramyl-tetrapeptide amidase (periplasm) (AGM4PApp)
   N-Acetyl-D-glucosamine(anhydrous)N-Acetylmuramyl-tetrapeptide + H2O → L-alanine-D-glutamate-meso-2,6-diaminoheptanedioate-D-alanine + N-Acetyl-D-glucosamine(anhydrous)N-Acetylmuramic acid  (periplasm)
   Genes: WP_090316599.1 or WP_090318833.1

5. Tetrapeptide (LalaDgluMdapDala) transport via ABC system (periplasm) (4PEPTabcpp)
   ATP [cytosol] + H2O [cytosol] + L-alanine-D-glutamate-meso-2,6-diaminoheptanedioate-D-alanine [periplasm] → L-alanine-D-glutamate-meso-2,6-diaminoheptanedioate-D-alanine [cytosol] + ADP [cytosol] + H+ [cytosol] + Phosphate [cytosol]

6. UDP-N-acetylmuramate:L-alanyl-gamma-D-glutamyl-meso-diaminopimelate-D-alanine ligase (UM4PL)
   L-alanine-D-glutamate-meso-2,6-diaminoheptanedioate-D-alanine + ATP + UDP-N-acetylmuramate → ADP + H+ + Phosphate + UDP-N-acetylmuramoyl-L-alanyl-D-gamma-glutamyl-meso-2,6-diaminopimelate-D-alanine  (cytosol)
   Genes: WP_090316093.1

7. UDP-N-acetylmuramoyl-L-alanyl-D-gamma-glutamyl-meso-2,6-diaminopimelate-D-alanine L,D-carboxypeptidase (UM4PCP)
   H2O + UDP-N-acetylmuramoyl-L-alanyl-D-gamma-glutamyl-meso-2,6-diaminopimelate-D-alanine → D-Alanine + UDP-N-acetylmuramoyl-L-alanyl-D-gamma-glutamyl-meso-2,6-diaminopimelate  (cytosol)

8. GlcNAc-anhMurNAc transport in via proton symport (periplasm) (AGMt2pp)
   N-Acetyl-D-glucosamine(anhydrous)N-Acetylmuramic acid [periplasm] + H+ [periplasm] → N-Acetyl-D-glucosamine(anhydrous)N-Acetylmuramic acid [cytosol] + H+ [cytosol]
   Genes: WP_090317286.1

9. N-Acetyl-D-glucosamine(anhydrous)N-Acetylmuramyl beta -1,4-N-acetylglucosaminidase (AGMH)
   N-Acetyl-D-glucosamine(anhydrous)N-Acetylmuramic acid + H2O → N-Acetyl-D-glucosamine + 1,6-anhydrous-N-Acetylmuramate  (cytosol)
   Genes: WP_090316146.1 or WP_090317905.1

10. N-acetylglucosamine kinase (ACGAMK), EC 2.7.1.59
   N-Acetyl-D-glucosamine + ATP → N-Acetyl-D-glucosamine 6-phosphate + ADP + H+  (cytosol)

11. 1,6-anhydrous-N-Acetylmuramate kinase (ANHMK)
   1,6-anhydrous-N-Acetylmuramate + ATP + H2O → N-acetylmuramate 6-phosphate + ADP + H+  (cytosol)
   Genes: WP_090317413.1

12. GlcNAc-anhMurNAc tetrapeptide transport in via proton symport (periplasm) (AGM4Pt2pp)
   N-Acetyl-D-glucosamine(anhydrous)N-Acetylmuramyl-tetrapeptide [periplasm] + H+ [periplasm] → N-Acetyl-D-glucosamine(anhydrous)N-Acetylmuramyl-tetrapeptide [cytosol] + H+ [cytosol]
   Genes: WP_090317286.1

13. N-Acetyl-D-glucosamine(anhydrous)N-Acetylmuramyl-tetrapeptide amidase (AGM4PA)
   N-Acetyl-D-glucosamine(anhydrous)N-Acetylmuramyl-tetrapeptide + H2O → L-alanine-D-glutamate-meso-2,6-diaminoheptanedioate-D-alanine + N-Acetyl-D-glucosamine(anhydrous)N-Acetylmuramic acid  (cytosol)
   Genes: WP_090316599.1 or WP_090318859.1

14. N-Acetyl-D-glucosamine(anhydrous)N-Acetylmuramyl-tetrapeptide beta -1,4-N-acetylglucosaminidase (AGM4PH)
   N-Acetyl-D-glucosamine(anhydrous)N-Acetylmuramyl-tetrapeptide + H2O → N-Acetyl-D-glucosamine + 1,6-anhydrous-N-Acetylmuramyl-tetrapeptide  (cytosol)
   Genes: WP_090316146.1 or WP_090317905.1

15. Anhydrous-N-Acetylmuramyl-tetrapeptide amidase (AM4PA)
   1,6-anhydrous-N-Acetylmuramyl-tetrapeptide + H2O → L-alanine-D-glutamate-meso-2,6-diaminoheptanedioate-D-alanine + 1,6-anhydrous-N-Acetylmuramate  (cytosol)
   Genes: WP_090316599.1 or WP_090318859.1

16. Murein D,D-endopeptidase (murein4px4p) (periplasm) (MDDEP1pp)
   H2O + Two disacharide linked murein units, tetrapeptide corsslinked tetrapeptide (A2pm->D-ala) (middle of chain) → Two linked disacharide tetrapeptide murein units (uncrosslinked, middle of chain)  (periplasm)
   Genes: WP_090316889.1 or WP_090320575.1

17. Murein lytic transglycosylase (murein4p4p) (periplasm) (MLTGY1pp)
   Two linked disacharide tetrapeptide murein units (uncrosslinked, middle of chain) → 2 N-Acetyl-D-glucosamine(anhydrous)N-Acetylmuramyl-tetrapeptide  (periplasm)
   Genes: WP_090315836.1 or WP_090317089.1 or WP_090317854.1 or WP_090319576.1 or WP_090320413.1

18. Murein L,D-endopeptidase (murein3px3p) (periplasm) (MLDEP1pp)
   H2O + Two disacharide linked murein units, tripeptide crosslinked tripeptide (A2pm->A2pm) (middle of chain) → Two linked disacharide tripeptide murein units (uncrosslinked, middle of chain)  (periplasm)
   Genes: WP_090315552.1 or WP_090315656.1 or WP_090321247.1 or WP_090321478.1 or WP_090321829.1 or WP_090322077.1 or WP_090322650.1

19. Murein lytic transglycosylase (murein3p3p) (periplasm) (MLTGY3pp)
   Two linked disacharide tripeptide murein units (uncrosslinked, middle of chain) → 2 N-Acetyl-D-glucosamine(anhydrous)N-Acetylmuramyl-tripeptide  (periplasm)
   Genes: WP_090315836.1 or WP_090317089.1 or WP_090317854.1 or WP_090319576.1 or WP_090320413.1

20. N-Acetyl-D-glucosamine(anhydrous)N-Acetylmuramyl-tripeptide amidase (periplasm) (AGM3PApp)
   N-Acetyl-D-glucosamine(anhydrous)N-Acetylmuramyl-tripeptide + H2O → L-alanine-D-glutamate-meso-2,6-diaminoheptanedioate + N-Acetyl-D-glucosamine(anhydrous)N-Acetylmuramic acid  (periplasm)
   Genes: WP_090316599.1 or WP_090318833.1

21. GlcNAc-anhMurNAc tripeptide transport in via proton symport (periplasm) (AGM3Pt2pp)
   N-Acetyl-D-glucosamine(anhydrous)N-Acetylmuramyl-tripeptide [periplasm] + H+ [periplasm] → N-Acetyl-D-glucosamine(anhydrous)N-Acetylmuramyl-tripeptide [cytosol] + H+ [cytosol]
   Genes: WP_090317286.1

22. N-Acetyl-D-glucosamine(anhydrous)N-Acetylmuramyl-tripeptide amidase (AGM3PA)
   N-Acetyl-D-glucosamine(anhydrous)N-Acetylmuramyl-tripeptide + H2O → L-alanine-D-glutamate-meso-2,6-diaminoheptanedioate + N-Acetyl-D-glucosamine(anhydrous)N-Acetylmuramic acid  (cytosol)
   Genes: WP_090316599.1 or WP_090318859.1

23. UDP-N-acetylmuramate:L-alanyl-gamma-D-glutamyl-meso-diaminopimelate ligase (UM3PL)
   L-alanine-D-glutamate-meso-2,6-diaminoheptanedioate + ATP + UDP-N-acetylmuramate → ADP + H+ + Phosphate + UDP-N-acetylmuramoyl-L-alanyl-D-gamma-glutamyl-meso-2,6-diaminopimelate  (cytosol)
   Genes: WP_090316093.1

24. N-Acetyl-D-glucosamine(anhydrous)N-Acetylmuramyl-tripeptide beta -1,4-N-acetylglucosaminidase (AGM3PH)
   N-Acetyl-D-glucosamine(anhydrous)N-Acetylmuramyl-tripeptide + H2O → N-Acetyl-D-glucosamine + 1,6-anhydrous-N-Acetylmuramyl-tripeptide  (cytosol)
   Genes: WP_090316146.1 or WP_090317905.1

25. Anhydrous-N-Acetylmuramyl-tripeptide amidase (AM3PA)
   1,6-anhydrous-N-Acetylmuramyl-tripeptide + H2O → L-alanine-D-glutamate-meso-2,6-diaminoheptanedioate + 1,6-anhydrous-N-Acetylmuramate  (cytosol)
   Genes: WP_090316599.1 or WP_090318859.1

26. Murein L,D-endopeptidase (murein5px3p) (periplasm) (MLDEP2pp)
   H2O + Two disacharide linked murein units, pentapeptide corsslinked tripeptide (A2pm->A2pm) (middle of chain) → Two linked disacharide pentapeptide and tripeptide murein units (uncrosslinked, middle of chain)  (periplasm)
   Genes: WP_090315552.1 or WP_090315656.1 or WP_090321247.1 or WP_090321478.1 or WP_090321829.1 or WP_090322077.1 or WP_090322650.1

27. Murein lytic transglycosylase (murein4p3p) (periplasm) (MLTGY2pp)
   Two linked disacharide tetrapeptide and tripeptide murein units (uncrosslinked, middle of chain) → N-Acetyl-D-glucosamine(anhydrous)N-Acetylmuramyl-tripeptide + N-Acetyl-D-glucosamine(anhydrous)N-Acetylmuramyl-tetrapeptide  (periplasm)
   Genes: WP_090315836.1 or WP_090317089.1 or WP_090317854.1 or WP_090319576.1 or WP_090320413.1